Pathway: Bacterial chemotaxis - Caldibacillus thermoamylovorans
KEGG pathway bthv02030
Organism: Caldibacillus thermoamylovorans (Prokaryotes > Bacteria > Bacilli > Caldibacillus)
Projected from a reference pathway through KEGG orthologs, so not all of it need apply to this organism.
Class: Cellular Processes > Cell motility

Interactions and regulation (reference wiring, genes placed by orthology):
  Key: -> activation, -| inhibition, => induced expression, =| repressed expression, --- binding, -+- dissociation, ..> indirect effect, -/- lost interaction, ... state change.
  CQJ30_08355 [cheA] -> CQJ30_08935 [cheY]/CQJ30_08305 [cheY]; CQJ30_08350 [cheB]; CQJ30_07475 [cheV] (phosphorylation)
  CQJ30_08350 [cheB] -> CQJ30_13380 [mcp] group (CQJ30_13380 [mcp], CQJ30_02445 [mcp], CQJ30_02615 [mcp], CQJ30_07215 [mcp], CQJ30_15570 [mcp], CQJ30_16255 [mcp], CQJ30_16950 [mcp], CQJ30_11965 [mcp], CQJ30_13155 [mcp], CQJ30_18125 [mcp], CQJ30_16640 [mcp]) (demethylation, inhibition)
  CQJ30_13380 [mcp] group -> the complex of CQJ30_11855 [cheW]/CQJ30_08360 [cheW] + CQJ30_08355 [cheA]
  CQJ30_08935 [cheY]/CQJ30_08305 [cheY] ..> the complex of CQJ30_08300 [fliN] + CQJ30_08295 [fliM] + CQJ30_08240 [fliG]
  CQJ30_08935 [cheY]/CQJ30_08305 [cheY] -+- CQJ30_08365 [cheC]
  CQJ30_08365 [cheC] --- CQJ30_08370 [cheD]
  CQJ30_08370 [cheD] -> CQJ30_13380 [mcp] group
  the complex of CQJ30_08300 [fliN] + CQJ30_08295 [fliM] + CQJ30_08240 [fliG] ..> the complex of CQJ30_13960 [motA]/CQJ30_10290 [motA] + CQJ30_13955 [motB]/CQJ30_10295 [motB]
  CQJ30_11340 [cheR] -> CQJ30_13380 [mcp] group (methylation, inhibition)
  CQJ30_08300 [fliN] -| CQJ30_08935 [cheY]/CQJ30_08305 [cheY] (dephosphorylation)

Genes:
  CQJ30_13380: chemotaxis protein [K03406]
  CQJ30_02445: hypothetical protein [K03406]
  CQJ30_02615: methyl-accepting chemotaxis protein [K03406]
  CQJ30_07215: methyl-accepting chemotaxis protein [K03406]
  CQJ30_15570: hypothetical protein [K03406]
  CQJ30_16255: methyl-accepting chemotaxis protein [K03406]
  CQJ30_16950: chemotaxis protein [K03406]
  CQJ30_11965: hypothetical protein [K03406]
  CQJ30_13155: hypothetical protein [K03406]
  CQJ30_18125: methyl-accepting chemotaxis protein [K03406]
  CQJ30_16640: methyl-accepting chemotaxis protein [K03406]
  CQJ30_08355: chemotaxis protein CheA [K03407; EC 2.7.13.3]
  CQJ30_11855: chemotaxis protein CheW [K03408]
  CQJ30_08360: chemotaxis protein CheW [K03408]
  CQJ30_08935: two-component system response regulator [K03413]
  CQJ30_08305: two-component system response regulator [K03413]
  CQJ30_08365: chemotaxis protein CheC [K03410]
  CQJ30_08350: chemotaxis response regulator protein-glutamate methylesterase [K03412; EC 3.1.1.61, 3.5.1.44]
  CQJ30_07475: hypothetical protein [K03415]
  CQJ30_08370: chemotaxis protein CheD [K03411; EC 3.5.1.44]
  CQJ30_11340: chemotaxis protein CheR [K00575; EC 2.1.1.80]
  CQJ30_08240: flagellar motor switch protein FliG [K02410]
  CQJ30_08295: flagellar motor switch protein FliM [K02416]
  CQJ30_08300: flagellar motor switch phosphatase FliY [K02417]
  CQJ30_13960: motility protein A [K02556]
  CQJ30_10290: flagellar motor protein MotA [K02556]
  CQJ30_13955: flagellar motor protein MotS [K02557]
  CQJ30_10295: flagellar motor protein MotB [K02557]
